EMBL GEMs Lutibacter agarilyticus DSM 29150: Alternate Carbon Metabolism
Organism: Lutibacter agarilyticus DSM 29150
87 reactions and 77 genes.
The model file names no subsystems; reactions are grouped by the subsystem or pathway that their identifiers have in BiGG, VMH, KEGG or MetaCyc, so a group may be only a fragment of its pathway.

1. 5-dehydro-D-gluconate reductase, EC 1.1.1.69
   5-Dehydro-D-gluconate + H+ + NADPH <-> D-Gluconate + NADP+  (cytosol)
   Genes: WP_089382972.1

2. Arabinose-5-phosphate isomerase, EC 5.3.1.13
   D-Ribulose 5-phosphate <-> D-Arabinose 5-phosphate  (cytosol)
   Genes: WP_089379844.1

3. Alpha-amylase (periplasm)
   1,4-alpha-D-glucan -> Maltohexaose  (periplasm)
   Genes: WP_089381456.1

4. N-acetylmuramate 6-phosphate hydrolase, EC 4.2.1.126
   N-acetylmuramate 6-phosphate + H2O -> N-Acetyl-D-glucosamine 6-phosphate + D-Lactate  (cytosol)
   Genes: WP_089381333.1

5. N-acetylmannosamine 6-phosphate epimerase, EC 5.1.3.9
   N-Acetyl-D-mannosamine 6-phosphate <-> N-Acetyl-D-glucosamine 6-phosphate  (cytosol)

6. Alcohol dehydrogenase (glycerol), EC 1.1.1.72
   D-Glyceraldehyde + H+ + NADH <-> Glycerol + NAD+  (cytosol)
   Genes: WP_089379787.1 or WP_089382577.1

7. Glycerol kinase, EC 2.7.1.30
   ATP + Glycerol -> ADP + Glycerol 3-phosphate + H+  (cytosol)
   Genes: WP_089380937.1

8. Glycerol-3-phosphate dehydrogenase (NADP), EC 1.1.1.94
   Glycerol 3-phosphate + NADP+ <-> Dihydroxyacetone phosphate + H+ + NADPH  (cytosol)
   Genes: WP_089380547.1

9. Alkaline phosphatase, EC 3.1.3.2
   Dihydroxyacetone phosphate + H2O -> Dihydroxyacetone + Phosphate  (cytosol)
   Genes: WP_089380240.1

10. Rhamnulose-1-phosphate aldolase, EC 4.1.2.19
   L-Rhamnulose 1-phosphate <-> Dihydroxyacetone phosphate + L-Lactaldehyde  (cytosol)

11. Tagatose-bisphosphate aldolase, EC 4.1.2.40
   D-Tagatose 1,6-biphosphate <-> Dihydroxyacetone phosphate + Glyceraldehyde 3-phosphate  (cytosol)

12. Lactaldehyde dehydrogenase, EC 1.2.1.22
   H2O + L-Lactaldehyde + NAD+ -> 2 H+ + L-Lactate + NADH  (cytosol)
   Genes: WP_089379787.1 or WP_089382525.1

13. Glycerol-3-phosphatase, EC 3.1.3.21
   Glycerol 3-phosphate + H2O -> Glycerol + Phosphate  (cytosol)
   Genes: WP_089381619.1

14. Alcohol dehydrogenase (butanol), EC 1.1.1, 1.1.1.-
   NAD+ + Butanol <-> Butanal + H+ + NADH  (cytosol)
   Genes: WP_089382577.1

15. Butyraldehyde:ferredoxin oxidoreductase
   Butanal + H2O + Ferredoxin (oxidized form 4:2) <-> Butyrate (n-C4:0) + 3 H+ + Ferredoxin (reduced form 4:2)  (cytosol)

16. Pyruvate synthase
   2-Oxobutanoate + CoA + Ferredoxin (oxidized form 4:2) <-> CO2 + H+ + Propanoyl-CoA + Ferredoxin (reduced form 4:2)  (cytosol)

17. 4-methyl-2-oxopentaoate dehydrogenase (ferredoxin)
   4-Methyl-2-oxopentanoate + CoA + Ferredoxin (oxidized form 4:2) <-> CO2 + H+ + Isovaleryl-CoA + Ferredoxin (reduced form 4:2)  (cytosol)

18. 3-oxoacid CoA-transferase (Succinyl-CoA: 3-methylbutanoate)
   Succinyl-CoA + 3-Methylbutanoic acid <-> Succinate + Isovaleryl-CoA  (cytosol)
   Genes: WP_089381621.1

19. Methylisocitrate lyase, EC 4.1.3.30
   Methylisocitrate <-> Pyruvate + Succinate  (cytosol)

20. 2-methylcitrate synthase, EC 2.3.3.5
   H2O + Oxaloacetate + Propanoyl-CoA -> 2-Methylcitrate + CoA + H+  (cytosol)

21. 2-methylcitrate dehydratase, EC 4.2.1.79
   2-Methylcitrate -> Cis-2-Methylaconitate + H2O  (cytosol)

22. 2-methylisocitrate dehydratase, EC 4.2.1.99
   Cis-2-Methylaconitate + H2O <-> Methylisocitrate  (cytosol)
   Genes: WP_089379992.1

23. Phosphate acetyltransferase, EC 2.3.1.8
   Phosphate + Propanoyl-CoA -> CoA + Propanoyl phosphate  (cytosol)
   Genes: WP_089381148.1

24. Propionate kinase, EC 2.7.2.15
   ADP + Propanoyl phosphate <-> ATP + Propionate (n-C3:0)  (cytosol)
   Genes: WP_089381147.1

25. Acetate-CoA ligase (ADP-forming), EC 6.2.1.13
   ATP + CoA + Propionate (n-C3:0) -> ADP + Phosphate + Propanoyl-CoA  (cytosol)
   Genes: WP_089380360.1 or WP_089382903.1

26. Altronate hydrolase, EC 4.2.1.7
   D-Altronate -> 2-Dehydro-3-deoxy-D-gluconate + H2O  (cytosol)
   Genes: WP_089379749.1

27. 2-dehydro-3-deoxygluconokinase, EC 2.7.1.45
   2-Dehydro-3-deoxy-D-gluconate + ATP -> 2-Dehydro-3-deoxy-D-gluconate 6-phosphate + ADP + H+  (cytosol)
   Genes: WP_089381828.1

28. N-acetyl-D-mannosamine kinase, EC 2.7.1.60
   N-Acetyl-D-mannosamine + ATP -> N-Acetyl-D-mannosamine 6-phosphate + ADP + H+  (cytosol)

29. L-fucose isomerase, EC 5.3.1.3
   D Arabinose <-> D-Ribulose  (cytosol)
   Genes: WP_089380347.1

30. 3,5-cyclic-nucleotide phosphodiesterase
   H2O + Cyclic diguanosine monophosphate -> H+ + 5-Phosphoguanylyl(3->5)guanosine  (cytosol)
   Genes: WP_089380542.1 or WP_089380820.1 or WP_089381354.1 or WP_089382363.1

31. Deoxyribokinase, EC 2.7.1.15
   ATP + Deoxyribose -> 2-Deoxy-D-ribose 5-phosphate + ADP + H+  (cytosol)

32. Deoxyribose-phosphate aldolase, EC 4.1.2.4
   2-Deoxy-D-ribose 5-phosphate -> Acetaldehyde + Glyceraldehyde 3-phosphate  (cytosol)
   Genes: WP_089380230.1

33. Aldehyde dehydrogenase (acetaldehyde, NAD), EC 1.2.1.5
   Acetaldehyde + H2O + NAD+ -> Acetate + 2 H+ + NADH  (cytosol)
   Genes: WP_089380487.1 or WP_089380998.1

34. D(-)-tartrate dehydratase, EC 4.2.1.81
   D-tartrate -> H2O + Oxaloacetate  (cytosol)
   Genes: WP_089380189.1

35. Beta-fructofuranosidase, EC 3.2.1.26
   H2O + Sucrose 6-phosphate -> D-Fructose + D-Glucose 6-phosphate  (cytosol)

36. Hexokinase (D-fructose:ATP), EC 2.7.1.4
   ATP + D-Fructose -> ADP + D-Fructose 6-phosphate + H+  (cytosol)
   Genes: WP_089381288.1

37. D-fructose 6-phosphate phosphatase
   D-Fructose 6-phosphate + H2O -> D-Fructose + Phosphate  (cytosol)
   Genes: WP_089381619.1

38. Xylose isomerase, EC 5.3.1.5
   D-Glucose <-> D-Fructose  (cytosol)
   Genes: WP_089380759.1

39. Mannose-6-phosphate isomerase, EC 5.3.1.8
   D-Mannose 6-phosphate <-> D-Fructose 6-phosphate  (cytosol)
   Genes: WP_089380703.1 or WP_089381097.1 or WP_089381272.1 or WP_089382070.1

40. Phosphoglucomutase, EC 5.4.2.5
   D-Glucose 1-phosphate <-> D-Glucose 6-phosphate  (cytosol)
   Genes: WP_089380450.1 or WP_089382380.1

41. Formyl-CoA Transferase, EC 2.8.3.16
   Formyl-CoA + Oxalate <-> Formate + Oxalyl-CoA  (cytosol)
   Genes: WP_089379798.1

42. Glucosamine-6-phosphate deaminase, EC 3.5.99.6
   D-Glucosamine 6-phosphate + H2O -> D-Fructose 6-phosphate + Ammonium  (cytosol)
   Genes: WP_089381107.1

43. D-galactose 1-phosphatase, EC 3.1.3.94
   Alpha-D-Galactose 1-phosphate + H2O -> D-Galactose + Phosphate  (periplasm)
   Genes: WP_089379995.1

44. Galactarate dehydratase, EC 4.2.1.42
   D-Galactarate -> 5-Dehydro-4-deoxy-D-glucarate + H2O  (cytosol)
   Genes: WP_089379749.1

45. 5-dehydro-4-deoxyglucarate aldolase, EC 4.1.2.20
   5-Dehydro-4-deoxy-D-glucarate -> 2-Hydroxy-3-oxopropanoate + Pyruvate  (cytosol)

46. Hydroxypyruvate isomerase, EC 5.3.1.22
   Hydroxypyruvate <-> 2-Hydroxy-3-oxopropanoate  (cytosol)

47. A-galactosidase (melibiose), EC 3.2.1.22
   H2O + Melibiose -> D-Galactose + D-Glucose  (cytosol)
   Genes: WP_089379999.1

48. Galactokinase, EC 2.7.1.6
   ATP + D-Galactose <-> ADP + Alpha-D-Galactose 1-phosphate + H+  (cytosol)
   Genes: WP_089382208.1

49. UDPglucose--hexose-1-phosphate uridylyltransferase, EC 2.7.7.12
   Alpha-D-Galactose 1-phosphate + UDPglucose <-> D-Glucose 1-phosphate + UDPgalactose  (cytosol)
   Genes: WP_089382209.1

50. UDPglucose 4-epimerase, EC 5.1.3.2
   UDPglucose <-> UDPgalactose  (cytosol)
   Genes: WP_089379691.1 or WP_089380052.1 or WP_089380675.1 or WP_089382138.1 or WP_089382301.1

51. Galactitol-1-phosphate dehydrogenase, EC 1.1.1.251, 1.1.1.
   Galactitol 1-phosphate + NAD+ <-> H+ + NADH + D-Tagatose 6-phosphate  (cytosol)
   Genes: WP_089379769.1

52. Phosphofructokinase, EC 2.7.1.56
   ATP + D-Tagatose 6-phosphate -> ADP + H+ + D-Tagatose 1,6-biphosphate  (cytosol)
   Genes: WP_089381401.1

53. Glucuronate isomerase (D-glucuronate), EC 5.3.1.12
   D-Glucuronate <-> D-Fructuronate  (cytosol)
   Genes: WP_089382969.1

54. Mannonate oxidoreductase, EC 1.1.1.57
   D-Mannonate + NAD+ <-> D-Fructuronate + H+ + NADH  (cytosol)

55. Glucuronate isomerase (D-galacturonate), EC 5.3.1.12
   D-Galacturonate <-> D-Tagaturonate  (cytosol)
   Genes: WP_089382969.1

56. Tagaturonate reductase, EC 1.1.1.58
   D-Altronate + NAD+ <-> H+ + NADH + D-Tagaturonate  (cytosol)
   Genes: WP_089379748.1

57. Hydroxypyruvate reductase (NADH), EC 1.1.1.81
   H+ + Hydroxypyruvate + NADH -> (R)-Glycerate + NAD+  (cytosol)
   Genes: WP_089379965.1

58. Ketoinositol reductase
   Myo-Inositol + NADP+ <-> H+ + NADPH + 2-Inosose  (cytosol)
   Genes: WP_089382231.1

59. B-galactosidase, EC 3.2.1.23
   H2O + Lactose -> D-Galactose + D-Glucose  (cytosol)
   Genes: WP_089379753.1 or WP_089379788.1 or WP_089380713.1 or WP_089381076.1 or WP_089382964.1

60. B-galactosidase, EC 3.2.1.23
   H2O + Lactose -> D-Galactose + D-Glucose  (periplasm)
   Genes: WP_089379802.1 or WP_089381076.1

61. Maltodextrin glucosidase (maltoheptaose), EC 3.2.1.20
   H2O + Maltoheptaose -> D-Glucose + Maltohexaose  (cytosol)
   Genes: WP_089379999.1 or WP_089381459.1

62. Maltodextrin glucosidase (maltohexaose), EC 3.2.1.20
   H2O + Maltohexaose -> D-Glucose + Maltopentaose  (cytosol)
   Genes: WP_089379999.1 or WP_089381459.1

63. Maltodextrin glucosidase (maltopentaose), EC 3.2.1.74
   H2O + Maltopentaose -> D-Glucose + Maltotetraose  (cytosol)
   Genes: WP_089379999.1 or WP_089381459.1

64. Maltodextrin glucosidase (maltotetraose)
   H2O + Maltotetraose -> D-Glucose + Maltotriose  (cytosol)
   Genes: WP_089379999.1 or WP_089381459.1

65. Maltodextrin glucosidase (maltotriose), EC 3.2.1.20
   H2O + Maltotriose -> D-Glucose + Maltose  (cytosol)
   Genes: WP_089379999.1 or WP_089381459.1

66. Maltose trehalose isomerase, EC 5.4.99.16
   Trehalose <-> Maltose  (cytosol)
   Genes: WP_089379997.1

67. Maltooligosyltrehalose synthase (maltotetraose)
   Maltotetraose -> Maltosyltrehalose  (cytosol)

68. Maltooligosyltrehalose trehalohydrolase (maltosyltrehalose)
   H2O + Maltosyltrehalose -> Maltose + Trehalose  (cytosol)
   Genes: WP_089381467.1

69. Maltooligosyltrehalose synthase (maltohexaose)
   Maltohexaose -> Maltotetraosyltrehalose  (cytosol)

70. Maltooligosyltrehalose trehalohydrolase (maltotetraosyltrehalose)
   H2O + Maltotetraosyltrehalose -> Maltotetraose + Trehalose  (cytosol)
   Genes: WP_089381467.1

71. Methylmalonyl-CoA mutase
   Succinyl-CoA -> (S)-Methylmalonyl-CoA  (cytosol)
   Genes: WP_089381617.1

72. Methylmalonyl-CoA decarboxylase, EC 4.1.1.9
   H+ + (S)-Methylmalonyl-CoA -> CO2 + Propanoyl-CoA  (cytosol)

73. Methylmalonyl-CoA epimerase, EC 5.1.99.1
   (R)-Methylmalonyl-CoA <-> (S)-Methylmalonyl-CoA  (cytosol)
   Genes: WP_089381610.1

74. Methylmalonyl-CoA mutase, EC 5.4.99.2
   Succinyl-CoA -> (R)-Methylmalonyl-CoA  (cytosol)
   Genes: WP_089381617.1 or (WP_089381616.1 and WP_089381617.1)

75. D-mannonate hydrolyase, EC 4.2.1.8
   D-Mannonate -> 2-Dehydro-3-deoxy-D-gluconate + H2O  (cytosol)
   Genes: WP_089382968.1

76. 2-Oxobutanoate formate lyase, EC 2.3.1.54
   2-Oxobutanoate + CoA -> Formate + Propanoyl-CoA  (cytosol)
   Genes: WP_089381805.1 and WP_089381806.1

77. Phenylacetate-CoA ligase, EC 6.2.1.30
   ATP + CoA + Phenylacetic acid -> AMP + Phenylacetyl-CoA + Diphosphate  (cytosol)
   Genes: WP_089382786.1

78. Phosphoglycolate phosphatase, EC 3.1.3.18
   2-Phosphoglycolate + H2O -> Glycolate + Phosphate  (cytosol)
   Genes: WP_089380288.1

79. Phosphomannomutase, EC 5.4.2.8
   D-Mannose 1-phosphate <-> D-Mannose 6-phosphate  (cytosol)
   Genes: WP_089381204.1 or WP_089381223.1

80. Mannose 6-phosphate phosphatase
   H2O + D-Mannose 6-phosphate -> D-Mannose + Phosphate  (cytosol)
   Genes: WP_089381619.1

81. Hexokinase (D-mannose:ATP), EC 2.7.1.7
   ATP + D-Mannose -> ADP + H+ + D-Mannose 6-phosphate  (cytosol)

82. L-rhamnose isomerase, EC 5.3.1.14
   L-Rhamnose <-> L-Rhamnulose  (cytosol)
   Genes: WP_089382522.1

83. Rhamnulokinase, EC 2.7.1.5
   ATP + L-Rhamnulose -> ADP + H+ + L-Rhamnulose 1-phosphate  (cytosol)
   Genes: WP_089382523.1

84. Trehalose-6-phosphate hydrolase, EC 3.2.1.93
   H2O + Alpha,alpha'-Trehalose 6-phosphate -> D-Glucose 6-phosphate + D-Glucose  (cytosol)
   Genes: WP_089381459.1 or WP_089381510.1

85. UDPglucose pyrophosphohydrolase, EC 3.6.1.9
   H2O + UDPglucose -> D-Glucose 1-phosphate + 2 H+ + UMP  (periplasm)
   Genes: WP_089380801.1

86. Xylose isomerase, EC 5.3.1.5
   D-Xylose <-> D-Xylulose  (cytosol)
   Genes: WP_089380759.1

87. Xylulokinase, EC 2.7.1.17
   ATP + D-Xylulose -> ADP + H+ + D-Xylulose 5-phosphate  (cytosol)
   Genes: WP_089380760.1

Genes: WP_089382972.1, WP_089379844.1, WP_089381456.1, WP_089380360.1, WP_089382903.1, WP_089381333.1, WP_089379787.1, WP_089382577.1, WP_089380487.1, WP_089380998.1, WP_089380240.1, WP_089379749.1, WP_089380347.1, WP_089380542.1, WP_089380820.1, WP_089381354.1, WP_089382363.1, WP_089381828.1, WP_089380230.1, WP_089380189.1, WP_089381619.1, WP_089379798.1, WP_089380547.1, WP_089381107.1, WP_089379995.1, WP_089382208.1, WP_089379999.1, WP_089379769.1, WP_089380937.1, WP_089382969.1, WP_089381288.1, WP_089379965.1, WP_089382231.1, WP_089379753.1, WP_089379788.1, WP_089380713.1, WP_089381076.1, WP_089382964.1, WP_089379802.1, WP_089382525.1, WP_089380703.1, WP_089381097.1, WP_089381272.1, WP_089382070.1, WP_089379992.1, WP_089381459.1, WP_089381610.1, WP_089381617.1, WP_089381616.1, WP_089382968.1, WP_089381467.1, WP_089379997.1, WP_089381805.1, WP_089381806.1, WP_089381621.1, WP_089382786.1, WP_089381401.1, WP_089380288.1, WP_089380450.1, WP_089382380.1, WP_089381204.1, WP_089381223.1, WP_089381147.1, WP_089381148.1, WP_089382522.1, WP_089382523.1, WP_089379748.1, WP_089381510.1, WP_089379691.1, WP_089380052.1, WP_089380675.1, WP_089382138.1, WP_089382301.1, WP_089380801.1, WP_089382209.1, WP_089380759.1, WP_089380760.1